One subsystem of KBase model GCF_000828715.1, a genome-scale metabolic model of Winogradskyella sp. PG-2: 41 reactions and 38 genes.
The model file names no subsystems; reactions are grouped by the subsystem or pathway that their identifiers have in BiGG, VMH, KEGG or MetaCyc, so a group may be only a fragment of its pathway.

1. ATP:CMP phosphotransferase, EC 2.7.4.14, 2.7.4.25
   ATP + CMP + H+ <=> ADP + CDP  (cytosol)
   Genes: WPG_RS14160

2. 2'-Deoxycytidine diphosphate:oxidized-thioredoxin 2'-oxidoreductase, EC 1.17.4.1
   CDP + trdrd => H2O + dCDP + trdox  (cytosol)
   Genes: WPG_RS04980 or WPG_RS04975

3. ATP:dCDP phosphotransferase, EC 2.7.4.6
   ATP + dCDP <=> ADP + dCTP  (cytosol)
   Genes: WPG_RS00125

4. ATP:dCMP phosphotransferase, EC 2.7.4.14, 2.7.4.25
   ATP + H+ + dCMP <=> ADP + dCDP  (cytosol)
   Genes: WPG_RS14160

5. NADPH:oxidized-thioredoxin oxidoreductase, EC 1.6.4.5, 1.8.1.9
   NADPH + H+ + trdox <=> NADP + trdrd  (cytosol)
   Genes: WPG_RS00550 and WPG_RS08225 and WPG_RS03585

6. 2'-Deoxyuridine 5'-diphosphate:oxidized-thioredoxin 2'-oxidoreductase, EC 1.17.4.1
   UDP + trdrd => H2O + dUDP + trdox  (cytosol)
   Genes: WPG_RS04980 or WPG_RS04975

7. ATP:dUDP phosphotransferase, EC 2.7.4.6
   ATP + dUDP <=> ADP + dUTP  (cytosol)
   Genes: WPG_RS00125

8. dUTP nucleotidohydrolase, EC 3.6.1.19, 3.6.1.23
   H2O + dUTP => PPi + 2 H+ + dUMP  (cytosol)
   Genes: WPG_RS06685

9. ATP:deoxyuridine 5'-phosphotransferase, EC 2.7.1.21
   ATP + Deoxyuridine <=> ADP + H+ + dUMP  (cytosol)
   Genes: WPG_RS05975

10. 2'-Deoxyuridine 5'-monophosphate phosphohydrolase, EC 3.1.3.5
   H2O + dUMP => Phosphate + Deoxyuridine  (cytosol)
   Genes: (WPG_RS17050 and WPG_RS17055) or WPG_RS09395

11. deoxyuridine:orthophosphate 2-deoxy-D-ribosyltransferase, EC 2.4.2.1, 2.4.2.23, 2.4.2.3
   Phosphate + Deoxyuridine <=> Uracil + deoxyribose-1-phosphate  (cytosol)
   Genes: WPG_RS08925 and WPG_RS14890

12. uracil hydro-lyase (adding D-ribose 5-phosphate;pseudouridine-5'-phosphate-forming), EC 3.2.-.-, 4.2.1.70
   Uracil + ribose-5-phosphate => H2O + Pseudouridine 5'-phosphate  (cytosol)
   Genes: (WPG_RS02090 and WPG_RS15440 and WPG_RS08050 and WPG_RS14945) or (WPG_RS08765 and WPG_RS00990 and WPG_RS16820 and WPG_RS10985)

13. UMP:diphosphate phospho-alpha-D-ribosyltransferase, EC 2.4.2.9
   Uracil + PRPP => PPi + H+ + UMP  (cytosol)
   Genes: WPG_RS00160 and WPG_RS14180 and WPG_RS06570

14. Uridine 5'-monophosphate phosphohydrolase, EC 3.1.3.5
   H2O + UMP => Phosphate + Uridine  (cytosol)
   Genes: WPG_RS17050 and WPG_RS17055

15. GTP:uridine 5'-phosphotransferase, EC 2.7.1.48
   GTP + Uridine <=> GDP + H+ + UMP  (cytosol)
   Genes: WPG_RS00575

16. ATP:uridine 5'-phosphotransferase, EC 2.7.1.48
   ATP + Uridine <=> ADP + H+ + UMP  (cytosol)
   Genes: WPG_RS00575

17. ITP:uridine 5'-phosphotransferase, EC 2.7.1.48
   ITP + Uridine <=> H+ + IDP + UMP  (cytosol)
   Genes: WPG_RS00575

18. ITP:cytidine 5'-phosphotransferase, EC 2.7.1.48
   ITP + Cytidine <=> CMP + H+ + IDP  (cytosol)
   Genes: WPG_RS14160

19. Cytidine aminohydrolase, EC 3.5.4.5
   H2O + H+ + Cytidine <=> NH3 + Uridine  (cytosol)
   Genes: WPG_RS03015

20. 5,10-Methylenetetrahydrofolate:dUMP C-methyltransferase, EC 2.1.1.45
   5-10-Methylenetetrahydrofolate + dUMP => dTMP + Dihydrofolate  (cytosol)
   Genes: WPG_RS03770

21. Thymidylate 5'-phosphohydrolase, EC 3.1.3.35, 3.1.3.5
   H2O + dTMP => Phosphate + Thymidine  (cytosol)
   Genes: WPG_RS17050 and WPG_RS17055

22. ATP:thymidine 5'-phosphotransferase, EC 2.7.1.21
   ATP + Thymidine <=> ADP + H+ + dTMP  (cytosol)
   Genes: WPG_RS05975

23. ATP:dTMP phosphotransferase, EC 2.7.4.12, 2.7.4.13, 2.7.4.9
   ATP + H+ + dTMP => ADP + dTDP  (cytosol)

24. ATP:dTDP phosphotransferase, EC 2.7.4.6
   ATP + dTDP <=> ADP + TTP  (cytosol)
   Genes: WPG_RS00125

25. ATP:CDP phosphotransferase, EC 2.7.4.6
   ATP + CDP <=> ADP + CTP  (cytosol)
   Genes: WPG_RS00125

26. UTP:ammonia ligase(ADP-forming), EC 6.3.4.2
   ATP + NH3 + UTP <=> ADP + Phosphate + CTP + 2 H+  (cytosol)
   Genes: WPG_RS01120

27. 2'-Deoxycytidine 5'-monophosphate phosphohydrolase, EC 3.1.3.-, 3.1.3.5
   H2O + dCMP => Phosphate + Deoxycytidine  (cytosol)
   Genes: WPG_RS17050 and WPG_RS17055

28. Deoxycytidine aminohydrolase, EC 3.5.4.14, 3.5.4.5
   H2O + H+ + Deoxycytidine => NH3 + Deoxyuridine  (cytosol)
   Genes: WPG_RS03015

29. dCMP aminohydrolase, EC 3.5.4.12
   H2O + H+ + dCMP => NH3 + dUMP  (cytosol)
   Genes: WPG_RS05040

30. Orotidine-5'-phosphate:diphosphate phospho-alpha-D-ribosyl-transferase, EC 2.4.2.10
   PRPP + Orotate => PPi + H+ + Orotidylic acid  (cytosol)
   Genes: WPG_RS02440

31. orotidine-5'-phosphate carboxy-lyase (UMP-forming), EC 4.1.1.23
   H+ + Orotidylic acid => CO2 + UMP  (cytosol)
   Genes: WPG_RS01785

32. (S)-Dihydroorotate amidohydrolase, EC 3.5.2.3
   H2O + S-Dihydroorotate <=> H+ + N-Carbamoyl-L-aspartate  (cytosol)
   Genes: WPG_RS08150 and WPG_RS14585

33. Cytidine-5'-monophosphate phosphohydrolase, EC 3.1.3.5, 3.1.3.91
   H2O + CMP => Phosphate + Cytidine  (cytosol)
   Genes: WPG_RS17050 and WPG_RS17055

34. GTP:cytidine 5'-phosphotransferase, EC 2.7.1.-, 2.7.1.48
   GTP + Cytidine <=> GDP + CMP + H+  (cytosol)
   Genes: WPG_RS00575

35. ATP:cytidine 5'-phosphotransferase, EC 2.7.1.-, 2.7.1.213, 2.7.1.48
   ATP + Cytidine <=> ADP + CMP + H+  (cytosol)
   Genes: WPG_RS00575

36. UTP:cytidine 5'-phosphotransferase, EC 2.7.1.48
   UTP + Cytidine <=> UDP + CMP + H+  (cytosol)
   Genes: WPG_RS00575

37. P1,P4-bis(5'-uridyl)-tetraphosphate uridylohydrolase, EC 3.6.1.17
   H2O + UppppU => UTP + H+ + UMP  (cytosol)
   Genes: WPG_RS02435

38. UTP:L-glutamine amido-ligase (ADP-forming), EC 6.3.4.2
   H2O + ATP + L-Glutamine + UTP => ADP + Phosphate + L-Glutamate + CTP + 2 H+  (cytosol)
   Genes: WPG_RS01120

39. ATP:UDP phosphotransferase, EC 2.7.4.6
   ATP + UDP <=> ADP + UTP  (cytosol)
   Genes: WPG_RS00125

40. hydrogen-carbonate:L-glutamine amido-ligase (ADP-forming, carbamate-phosphorylating), EC 6.3.5.5
   H2O + 2 ATP + L-Glutamine + H2CO3 => 2 ADP + Phosphate + L-Glutamate + 2 H+ + Carbamoylphosphate  (cytosol)
   Genes: WPG_RS02500 and WPG_RS12655

41. Carbamoyl-phosphate:L-aspartate carbamoyltransferase, EC 2.1.3.2
   L-Aspartate + Carbamoylphosphate => Phosphate + H+ + N-Carbamoyl-L-aspartate  (cytosol)
   Genes: WPG_RS14185

Subsystem: Pyrimidine metabolism